A KEGG organism pathway
Organism: Novosphingobium decolorationis (Prokaryotes > Bacteria > Alphaproteobacteria > Novosphingobium)
Genes are placed on KEGG's reference pathway by orthology. The organism may not use every step.
Only part of this genome's gene assignments is listed here.

Reactions:
UDP-N-acetyl-alpha-D-glucosamine => UDP-N-acetyl-3-(1-carboxyvinyl)-D-glucosamine. Phosphoenolpyruvate + UDP-N-acetyl-alpha-D-glucosamine <=> UDP-N-acetyl-3-(1-carboxyvinyl)-D-glucosamine + Orthophosphate (R00660, EC 2.5.1.7). Catalysed by UDP-N-acetylglucosamine 1-carboxyvinyltransferase: murA (HT578_12400).
UDP-N-acetyl-3-(1-carboxyvinyl)-D-glucosamine => UDP-N-acetylmuramate. UDP-N-acetylmuramate + NAD+ <=> UDP-N-acetyl-3-(1-carboxyvinyl)-D-glucosamine + NADH + H+ (R03191, EC 1.3.1.98). Catalysed by UDP-N-acetylmuramate dehydrogenase: murB (HT578_18995).
UDP-N-acetylmuramate => UDP-N-acetylmuramoyl-L-alanine. ATP + UDP-N-acetylmuramate + L-Alanine <=> ADP + Orthophosphate + UDP-N-acetylmuramoyl-L-alanine (R03193, EC 6.3.2.8). Catalysed by UDP-N-acetylmuramate--alanine ligase: HT578_18990, HT578_20650.
UDP-N-acetylmuramoyl-L-alanine => UDP-N-acetylmuramoyl-L-alanyl-D-glutamate. ATP + UDP-N-acetylmuramoyl-L-alanine + D-Glutamate <=> ADP + Orthophosphate + UDP-N-acetylmuramoyl-L-alanyl-D-glutamate (R02783, EC 6.3.2.9). Catalysed by UDP-N-acetylmuramoylalanine--D-glutamate ligase: murD (HT578_18975).
UDP-N-acetylmuramoyl-L-alanyl-gamma-D-glutamyl-L-lysine + D-Alanyl-D-alanine => UDPMurNAc(oyl-L-Ala-D-gamma-Glu-L-Lys-D-Ala-D-Ala). ATP + UDP-N-acetylmuramoyl-L-alanyl-gamma-D-glutamyl-L-lysine + D-Alanyl-D-alanine <=> ADP + Orthophosphate + UDPMurNAc(oyl-L-Ala-D-gamma-Glu-L-Lys-D-Ala-D-Ala) (R04573, EC 6.3.2.10). Catalysed by UDP-N-acetylmuramoyl-tripeptide--D-alanyl-D-alanine ligase: HT578_18965.
UDPMurNAc(oyl-L-Ala-D-gamma-Glu-L-Lys-D-Ala-D-Ala) + di-trans,poly-cis-Undecaprenyl phosphate => MurAc(oyl-L-Ala-D-gamma-Glu-L-Lys-D-Ala-D-Ala)-diphospho-undecaprenol. UDPMurNAc(oyl-L-Ala-D-gamma-Glu-L-Lys-D-Ala-D-Ala) + di-trans,poly-cis-Undecaprenyl phosphate <=> UMP + MurAc(oyl-L-Ala-D-gamma-Glu-L-Lys-D-Ala-D-Ala)-diphospho-undecaprenol (R05629, EC 2.7.8.13). Catalysed by phospho-N-acetylmuramoyl-pentapeptide-transferase: HT578_18970.
MurAc(oyl-L-Ala-D-gamma-Glu-L-Lys-D-Ala-D-Ala)-diphospho-undecaprenol => Undecaprenyl-diphospho-N-acetylmuramoyl-(N-acetylglucosamine)-L-alanyl-gamma-D-glutamyl-L-lysyl-D-alanyl-D-alanine. MurAc(oyl-L-Ala-D-gamma-Glu-L-Lys-D-Ala-D-Ala)-diphospho-undecaprenol + UDP-N-acetyl-alpha-D-glucosamine <=> Undecaprenyl-diphospho-N-acetylmuramoyl-(N-acetylglucosamine)-L-alanyl-gamma-D-glutamyl-L-lysyl-D-alanyl-D-alanine + UDP (R05662, EC 2.4.1.227). Catalysed by UDP-N-acetylglucosamine--N-acetylmuramyl-(pentapeptide) pyrophosphoryl-undecaprenol N-acetylglucosamine transferase: murG (HT578_18985).
UDP-N-acetylmuramoyl-L-alanyl-D-glutamate => UDP-N-acetylmuramoyl-L-alanyl-gamma-D-glutamyl-meso-2,6-diaminopimelate. ATP + UDP-N-acetylmuramoyl-L-alanyl-D-glutamate + meso-2,6-Diaminoheptanedioate <=> ADP + Orthophosphate + UDP-N-acetylmuramoyl-L-alanyl-gamma-D-glutamyl-meso-2,6-diaminopimelate (R02788, EC 6.3.2.13). Catalysed by UDP-N-acetylmuramoyl-L-alanyl-D-glutamate--2,6-diaminopimelate ligase: HT578_18960.
UDP-N-acetylmuramoyl-L-alanyl-gamma-D-glutamyl-meso-2,6-diaminopimelate + D-Alanyl-D-alanine => UDP-N-acetylmuramoyl-L-alanyl-D-glutamyl-6-carboxy-L-lysyl-D-alanyl-D-alanine. ATP + UDP-N-acetylmuramoyl-L-alanyl-gamma-D-glutamyl-meso-2,6-diaminopimelate + D-Alanyl-D-alanine <=> ADP + Orthophosphate + UDP-N-acetylmuramoyl-L-alanyl-D-glutamyl-6-carboxy-L-lysyl-D-alanyl-D-alanine (R04617, EC 6.3.2.10). Catalysed by UDP-N-acetylmuramoyl-tripeptide--D-alanyl-D-alanine ligase: HT578_18965.
UDP-N-acetylmuramoyl-L-alanyl-D-glutamyl-6-carboxy-L-lysyl-D-alanyl-D-alanine + di-trans,poly-cis-Undecaprenyl phosphate => Undecaprenyl-diphospho-N-acetylmuramoyl-L-alanyl-D-glutamyl-meso-2,6-diaminopimeloyl-D-alanyl-D-alanine. UDP-N-acetylmuramoyl-L-alanyl-D-glutamyl-6-carboxy-L-lysyl-D-alanyl-D-alanine + di-trans,poly-cis-Undecaprenyl phosphate <=> UMP + Undecaprenyl-diphospho-N-acetylmuramoyl-L-alanyl-D-glutamyl-meso-2,6-diaminopimeloyl-D-alanyl-D-alanine (R05630, EC 2.7.8.13). Catalysed by phospho-N-acetylmuramoyl-pentapeptide-transferase: HT578_18970.
Undecaprenyl-diphospho-N-acetylmuramoyl-L-alanyl-D-glutamyl-meso-2,6-diaminopimeloyl-D-alanyl-D-alanine => Undecaprenyl-diphospho-N-acetylmuramoyl-(N-acetylglucosamine)-L-alanyl-D-glutamyl-meso-2,6-diaminopimeloyl-D-alanyl-D-alanine. Undecaprenyl-diphospho-N-acetylmuramoyl-L-alanyl-D-glutamyl-meso-2,6-diaminopimeloyl-D-alanyl-D-alanine + UDP-N-acetyl-alpha-D-glucosamine <=> Undecaprenyl-diphospho-N-acetylmuramoyl-(N-acetylglucosamine)-L-alanyl-D-glutamyl-meso-2,6-diaminopimeloyl-D-alanyl-D-alanine + UDP (R05032, EC 2.4.1.227). Catalysed by UDP-N-acetylglucosamine--N-acetylmuramyl-(pentapeptide) pyrophosphoryl-undecaprenol N-acetylglucosamine transferase: murG.
UDP-N-acetyl-3-(1-carboxyvinyl)-D-glucosamine => UDP-N-acetylmuramate. UDP-N-acetylmuramate + NADP+ <=> UDP-N-acetyl-3-(1-carboxyvinyl)-D-glucosamine + NADPH + H+ (R03192, EC 1.3.1.98). Catalysed by UDP-N-acetylmuramate dehydrogenase: murB.
D-Alanine <=> D-Alanyl-D-alanine. ATP + 2 D-Alanine <=> ADP + Orthophosphate + D-Alanyl-D-alanine (R01150, EC 6.3.2.4). Catalysed by D-alanine-D-alanine ligase: HT578_19000.
trans,trans-Farnesyl diphosphate => di-trans,poly-cis-Undecaprenyl diphosphate. trans,trans-Farnesyl diphosphate + 8 Isopentenyl diphosphate <=> di-trans,poly-cis-Undecaprenyl diphosphate + 8 Diphosphate (R06447, EC 2.5.1.31). Catalysed by undecaprenyl diphosphate synthase: uppS (HT578_00015).
di-trans,poly-cis-Undecaprenyl diphosphate => di-trans,poly-cis-Undecaprenyl phosphate. di-trans,poly-cis-Undecaprenyl diphosphate + H2O <=> di-trans,poly-cis-Undecaprenyl phosphate + Orthophosphate (R05627, EC 3.6.1.27). Catalysed by undecaprenyl-diphosphatase: HT578_07270; undecaprenyl-diphosphatase: HT578_20990.

Other genes on the map:
HT578_18955: penicillin-binding protein 2 [K03587; EC 3.4.16.4]
mtgA (HT578_06630): monofunctional biosynthetic peptidoglycan transglycosylase [K03814; EC 2.4.99.28]
HT578_00810: transglycosylase domain-containing protein [K05366; EC 2.4.99.28, 3.4.16.4]
HT578_18685: PBP1A family penicillin-binding protein [K05366; EC 2.4.99.28, 3.4.16.4]
mrdA (HT578_01285): penicillin-binding protein 2 [K05515; EC 3.4.16.4]
rodA (HT578_01280): peptidoglycan glycosyltransferase [K05837; EC 2.4.99.28]
HT578_01925: D-alanyl-D-alanine carboxypeptidase [K07258; EC 3.4.16.4]

Name of this pathway: Peptidoglycan biosynthesis - Novosphingobium decolorationis
KEGG pathway ndr00550
Class: Metabolism > Glycan biosynthesis and metabolism

Peptidoglycan is a macromolecule made of long aminosugar strands cross-linked by short peptides. It forms the cell wall in bacteria surrounding the cytoplasmic membrane. The glycan strands are typically comprised of repeating N-acetylglucosamine (GlcNAc) and N-acetylmuramic acid (MurNAc) disaccharides. Each MurNAc is linked to a peptide of three to five amino acid residues. Disaccharide subunits are first assembled on the cytoplasmic side of the bacterial membrane on a polyisoprenoid anchor (lipid I and II). Polymerization of disaccharide subunits by transglycosylases and cross-linking of glycan strands by transpeptidases occur on the other side of the membrane. Bacterial cell wall biosynthesis inhibitors form a major class of antibiotics.
